Pathway: Homologous recombination - Pseudorhizobium flavum
KEGG pathway rfv03440
Organism: Pseudorhizobium flavum (Prokaryotes > Bacteria > Alphaproteobacteria > Pseudorhizobium)
Derived from the reference map by orthology, which does not show that the pathway is active here.
Only part of this genome's gene assignments is listed here.
Class: Genetic Information Processing > Replication and repair

Homologous recombination (HR) is essential for the accurate repair of DNA double-strand breaks (DSBs), potentially lethal lesions. HR takes place in the late S-G2 phase of the cell cycle and involves the generation of a single-stranded region of DNA, followed by strand invasion, formation of a Holliday junction, DNA synthesis using the intact strand as a template, branch migration and resolution. It is investigated that RecA/Rad51 family proteins play a central role. The breast cancer susceptibility protein Brca2 and the RecQ helicase BLM (Bloom syndrome mutated) are tumor suppressors that maintain genome integrity, at least in part, through HR.

## Genes
- RFYW14_03991: polyribonucleotide nucleotidyltransferase [K00962; EC 2.7.7.8]
- RFYW14_02718: crossover junction endodeoxyribonuclease RuvC [K01159; EC 3.1.21.10]
- RFYW14_01279: replicative DNA helicase [K02314; EC 5.6.2.3]
- RFYW14_02318: DNA primase [K02316; EC 2.7.7.101]
- RFYW14_00090: DNA polymerase I [K02335; EC 2.7.7.7]
- RFYW14_01455: DNA polymerase III subunit alpha [K02337; EC 2.7.7.7]
- RFYW14_00258: DNA polymerase III subunit beta [K02338; EC 2.7.7.7]
- RFYW14_01306: DNA polymerase III subunit chi [K02339; EC 2.7.7.7]
- RFYW14_03704: DNA polymerase III subunit delta [K02340; EC 2.7.7.7]
- RFYW14_01844: DNA polymerase III subunit delta' [K02341; EC 2.7.7.7]
- RFYW14_02215: DNA polymerase III subunit epsilon [K02342; EC 2.7.7.7]
- RFYW14_03718: DNA polymerase III subunit epsilon [K02342; EC 2.7.7.7]
- RFYW14_03965: DNA polymerase III subunit epsilon [K02342; EC 2.7.7.7]
- RFYW14_04099: 3'-5' exonuclease [K02342; EC 2.7.7.7]
- RFYW14_00061: DNA polymerase III subunit gamma\/tau [K02343; EC 2.7.7.7]
- RFYW14_02715: Holliday junction branch migration protein RuvA [K03550]
- ruvB (RFYW14_02714): Holliday junction DNA helicase RuvB [K03551; EC 5.6.2.4]
- recA (RFYW14_01968): recombination protein RecA [K03553]
- RFYW14_02931: DNA helicase RecQ [K03654; EC 5.6.2.4]
- RFYW14_01876: DNA helicase RecG [K03655; EC 5.6.2.4]
- RFYW14_02193: ATP-dependent DNA helicase [K03657; EC 5.6.2.4]
- RFYW14_03373: primosomal protein N' [K04066; EC 5.6.2.4]
- RFYW14_03738: double-strand break repair helicase AddA [K16898; EC 5.6.2.4, 3.1.-.-]
- RFYW14_03739: double-strand break repair protein AddB [K16899; EC 5.6.2.4, 3.1.-.-]
